# Photosynthesis > photophosphorylation > linear electron flow > ferredoxin electron carrier activities

Organism: Brassica oleracea
Source: MapMan bin assignment (PLAZA 5.0)

Photosynthesis > photophosphorylation > linear electron flow > ferredoxin electron carrier activities > NADP-reduction-targeted ferredoxin (Fd) (9):
- BolC4t23903H
- BolC8t49044H
- BolC4t24231H
- BolC9t59517H
- BolC4t27209H
- BolC5t29671H
- BolC1t03721H
- BolC3t15525H
- BolC9t54999H

Photosynthesis > photophosphorylation > linear electron flow > ferredoxin electron carrier activities > non-NADP-reduction-targeted ferredoxin (FdC) (3):
- BolC1t02753H
- BolC5t31928H
- BolC8t47934H

Identifier: 1.1.5.1
Parent bin: Photosynthesis > photophosphorylation > linear electron flow
Child terms with annotated genes: Photosynthesis > photophosphorylation > linear electron flow > ferredoxin electron carrier activities > NADP-reduction-targeted ferredoxin (Fd) (9); Photosynthesis > photophosphorylation > linear electron flow > ferredoxin electron carrier activities > non-NADP-reduction-targeted ferredoxin (FdC) (3)
